Pathway: Viral life cycle - HIV-1 - Sander lucioperca (pikeperch)
KEGG pathway sluc03250
Organism: Sander lucioperca (pikeperch) (Eukaryotes > Animals > Fishes > other Teleostei)
The steps and any description are KEGG's general ones. This genome's genes are matched to them by orthology.
Class: Genetic Information Processing > Information processing in viruses

Interactions and regulation (reference wiring, genes placed by orthology):
- Key: -> activation, -| inhibition, => induced expression, =| repressed expression, --- binding, -+- dissociation, ..> indirect effect, -/- lost interaction, ... state change.
- hgs --- tsg101a
- ppiaa/116041863 [PPIA]/116041872 [PPIA] --- tnpo3
- tnpo3 --- cpsf6/116067740 [CPSF6_7]
- cpsf6/116067740 [CPSF6_7] --- tnpo3
- tnpo3 --- ppiaa/116041863 [PPIA]/116041872 [PPIA]
- ran --- xpo1b/xpo1a
- aff4 --- cdk9; ccnt2a/ccnt1/116044575 [CCNT]; mllt3/116056269 [MLLT1_3]
- cdk9 phosphorylates nelfa/nelfb/nelfcd and supt4h1/supt5h

Genes:
- furinb (116038294): furin [K01349; EC 3.4.21.75]
- furina (116060658): furin [K01349; EC 3.4.21.75]
- cdk9 (116041400): cyclin-dependent kinase 9 [K02211; EC 2.7.11.22, 2.7.11.23]
- 116041863: peptidyl-prolyl cis-trans isomerase-like [K03767; EC 5.2.1.8]
- 116041872: peptidyl-prolyl cis-trans isomerase-like [K03767; EC 5.2.1.8]
- ppiaa (116056668): peptidyl-prolyl cis-trans isomerase A [K03767; EC 5.2.1.8]
- 116035267: C-C chemokine receptor type 5-like [K04180]
- 116035340: C-C chemokine receptor type 1-like isoform X1 [K04180]
- 118496129: C-C chemokine receptor type 2-like [K04180]
- cxcr4b (116037714): C-X-C chemokine receptor type 4 [K04189]
- 116055083: C-X-C chemokine receptor type 4-like [K04189]
- crebbpa (116042960): CREB-binding protein isoform X1 [K04498; EC 2.3.1.48]
- ep300a (116048733): histone acetyltransferase p300 isoform X9 [K04498; EC 2.3.1.48]
- crebbpb (116059312): CREB binding protein b isoform X1 [K04498; EC 2.3.1.48]
- ep300b (116065293): histone acetyltransferase p300 isoform X1 [K04498; EC 2.3.1.48]
- kat2a (116059726): histone acetyltransferase KAT2A [K06062; EC 2.3.1.48]
- kat2b (116066838): histone acetyltransferase KAT2B [K06062; EC 2.3.1.48]
- cd4-1 (116049734): T-cell surface glycoprotein CD4 [K06454]
- ran (116052408): GTP-binding nuclear protein Ran [K07936]
- pin1 (116042568): peptidyl-prolyl cis-trans isomerase NIMA-interacting 1 [K09578; EC 5.2.1.8]
- map1sa (116034466): microtubule-associated protein 1 [K10429]
- 116057543: microtubule-associated protein 1 [K10429]
- map1ab (116060319): microtubule-associated protein 1 [K10429]
- map1b (116062854): microtubule-associated protein 1 [K10429]
- map1aa (116067263): microtubule-associated protein 1 [K10429]
- 116041366: SWI\/SNF-related matrix-associated actin-dependent regulator of chromatin subfamily B member 1-like [K11648]
- smarcb1a (116054209): SWI\/SNF-related matrix-associated actin-dependent regulator of chromatin subfamily B member 1-A [K11648]
- ranbp2 (116037763): E3 SUMO-protein ligase RanBP2 [K12172; EC 2.3.2.-]
- hgs (116059498): hepatocyte growth factor-regulated tyrosine kinase substrate isoform X1 [K12182]
- tsg101a (116038739): tumor susceptibility 101a [K12183]
- 116040162: charged multivesicular body protein 4b-like isoform X1 [K12194]
- 116040688: charged multivesicular body protein 4b [K12194]
- chmp4ba (116051122): charged multivesicular body protein 4b [K12194]
- 116059494: charged multivesicular body protein 6-like isoform X1 [K12195]
- chmp6b (116061017): charged multivesicular body protein 6 [K12195]
- vps4a (116040159): vacuolar protein sorting-associated protein 4A [K12196]
- vps4b (116046057): vacuolar protein sorting-associated protein 4B isoform X1 [K12196]
- 116058924: vacuolar protein sorting-associated protein 4B-like [K12196]
- pdcd6ip (116066920): programmed cell death 6-interacting protein isoform X1 [K12200]
- xpo1b (116039354): exportin-1 isoform X1 [K14290]
- xpo1a (116052189): exportin-1 [K14290]
- nup153 (116047462): nuclear pore complex protein Nup153 [K14296]
- cpsf6 (116060065): cleavage and polyadenylation specificity factor subunit 6/7 [K14398]
- 116067740: cleavage and polyadenylation specificity factor subunit 6/7 [K14398]
- supt4h1 (116058080): transcription elongation factor SPT4 [K15171]
- supt5h (116062734): transcription elongation factor SPT5 [K15172]
- nelfa (116043268): negative elongation factor A [K15179]
- nelfb (116050653): negative elongation factor B [K15180]
- nelfcd (116066452): negative elongation factor C/D [K15181]
- aff4 (116036965): AF4/FMR2 family member 4 [K15185]
- mllt3 (116049815): protein AF-9 isoform X1 [K15187]
- 116056269: protein ENL-like isoform X1 [K15187]
- ccnt2a (116044488): cyclin T [K15188]
- 116044575: cyclin T [K15188]
- ccnt1 (116059469): cyclin T [K15188]
- tnpo3 (116065895): transportin-3 [K15436]
- bicd1a (116040147): protein bicaudal D [K18739]
- 116041558: protein bicaudal D [K18739]
- zgc:162200 (116043501): protein bicaudal D [K18739]
- 116061994: protein bicaudal D [K18739]
- 116062242: protein bicaudal D [K18739]
- 116042058: deoxynucleoside triphosphate triphosphohydrolase SAMHD1-like isoform X3 [K22544; EC 3.1.5.-]
- 116042060: deoxynucleoside triphosphate triphosphohydrolase SAMHD1-like [K22544; EC 3.1.5.-]
- 116042062: deoxynucleoside triphosphate triphosphohydrolase SAMHD1-like [K22544; EC 3.1.5.-]
- samhd1a (116062023): deoxynucleoside triphosphate triphosphohydrolase SAMHD1 [K22544; EC 3.1.5.-]
- psip1a (116034274): PC4 and SFRS1-interacting protein [K25057]
- serinc5 (116056907): serine incorporator 5 [K25655]
- serinc3 (116034559): serine incorporator 3 [K25661]
- fez1 (116058198): fasciculation and elongation protein zeta-1 [K25663]
- mdfic (116039840): MyoD family inhibitor domain-containing protein [K27688]
